EMBL GEMs Lactobacillus paracollinoides TMW 1 1994: Tyrosine metabolism
Organism: Lactobacillus paracollinoides TMW 1 1994
3 reactions and 3 genes.
The model file names no subsystems; reactions are grouped by the subsystem or pathway that their identifiers have in BiGG, VMH, KEGG or MetaCyc, so a group may be only a fragment of its pathway.

1. 4 carboxy 2 hydroxymuconate 6 semialdehyde dehydrogenase (4C2HM6SADH), EC 1.2.1.60
   H2O + NAD+ + 2-Hydroxy-5-carboxymethylmuconate-Semialdehyde => 2 H+ + NADH + 5-Carboxymethyl-2-hydroxymuconate  (cytosol)

2. 2-hydroxyhepta-2,4-diene-1,7-dioate isomerase (HHDDI)
   2-Hydroxyhepta-2-4-dienedioate <=> 2-Oxohept-3-ene-1,7-dioate  (cytosol)
   Genes: WP_054711873.1

3. 2-oxo-hept-3-ene-1,7-dioate hydratase (OHEDH), EC 4.2.1.-
   H2O + 2-Oxohept-3-ene-1,7-dioate => 2,4-Dihydroxyhept-2-enedioate  (cytosol)
   Genes: WP_065902207.1 or WP_083215453.1

Genes: WP_054711873.1, WP_065902207.1, WP_083215453.1